# Nitrogen metabolism - Salicibibacter halophilus
KEGG pathway sale00910
Organism: Salicibibacter halophilus (Prokaryotes > Bacteria > Bacilli > Salicibibacter)
Genes are placed on KEGG's reference pathway by orthology. The organism may not use every step.
Class: Metabolism > Energy metabolism

Assimilatory nitrate reduction, nitrate => ammonia (module M00531, complete in this genome):
1. Nitrate <=> Nitrite. Nitrite + Acceptor + H2O <=> Nitrate + Reduced acceptor (R00798, EC 1.7.99.-). Catalysed by nitrate reductase / nitrite oxidoreductase, alpha subunit: EPH95_13885; nitrate reductase / nitrite oxidoreductase, beta subunit: narH (EPH95_13890); assimilatory nitrate reductase catalytic subunit: EPH95_11500; nitrate reductase gamma subunit: narI (EPH95_13900).
2. Nitrite => Ammonia. Ammonia + 3 NAD+ + 2 H2O <=> Nitrite + 3 NADH + 3 H+ (R00787, EC 1.7.1.4). Catalysed by nitrite reductase [NAD(P)H] small subunit: nirD (EPH95_11490); nitrite reductase [NAD(P)H] large subunit: EPH95_11485, EPH95_11495. Alternatively: Ammonia + 3 NADP+ + 2 H2O <=> Nitrite + 3 NADPH + 3 H+ (R00789, EC 1.7.1.4). Catalysed by nitrite reductase [NAD(P)H] small subunit: nirD; nitrite reductase [NAD(P)H] large subunit: EPH95_11485, EPH95_11495.

Further reactions:
* Nitrate => Nitrite. Nitrate + Hydroquinone <=> Nitrite + Quinone + H2O (R09497, EC 1.7.5.1). Catalysed by nitrate reductase / nitrite oxidoreductase, alpha subunit: EPH95_13885; nitrate reductase / nitrite oxidoreductase, beta subunit: narH; nitrate reductase gamma subunit: narI.
* L-Glutamate <=> Ammonia. L-Glutamate + NAD+ + H2O <=> 2-Oxoglutarate + Ammonia + NADH + H+ (R00243, EC 1.4.1.2, 1.4.1.3). Catalysed by glutamate dehydrogenase: EPH95_01045; glutamate dehydrogenase (NAD(P)+): EPH95_17420.
* L-Glutamate <=> Ammonia. L-Glutamate + NADP+ + H2O <=> 2-Oxoglutarate + Ammonia + NADPH + H+ (R00248, EC 1.4.1.13, 1.4.1.3, 1.4.1.4). Catalysed by glutamate dehydrogenase (NAD(P)+): EPH95_17420; glutamate dehydrogenase (NADP+): EPH95_07585; glutamate synthase (NADPH) large chain: gltB (EPH95_01480).
* L-Glutamine => L-Glutamate. 2 L-Glutamate + NADP+ <=> L-Glutamine + 2-Oxoglutarate + NADPH + H+ (R00114, EC 1.4.1.13). Catalysed by glutamate synthase (NADPH) large chain: gltB.
* CO2 => HCO3-. HCO3- + H+ <=> CO2 + H2O (R10092, EC 4.2.1.1). Catalysed by carbonic anhydrase: EPH95_13565; carbonic anhydrase: EPH95_08695.
* 2-Nitropropane => Nitrite. Ethylnitronate + Oxygen + Reduced FMN <=> Acetaldehyde + Nitrite + FMN + H2O (R00025, EC 1.13.12.16). Catalysed by nitronate monooxygenase: EPH95_03300, EPH95_04175.

Other genes on the map:
* EPH95_11505: NarK/NasA family nitrate transporter [K02575]
* EPH95_13910: nitrate/nitrite transporter [K02575]

Modules complete in this genome:
* Assimilatory nitrate reduction, nitrate => ammonia (M00531)
